Organism: Musa acuminata
Source: MapMan bin assignment (PLAZA 5.0)

Genes assigned to this bin (2):
- Ma04_g25740
- Ma07_g06660

MapMan bin: Chromatin organisation > nucleosome remodeling > SWI/SNF chromatin remodeling complexes > plant-specific components > component LFR
Identifier: 12.4.1.3.1
Parent bin: Chromatin organisation > nucleosome remodeling > SWI/SNF chromatin remodeling complexes > plant-specific components
